Organism: Salvia bowleyana
Source: MapMan bin assignment (PLAZA 5.0)

Genes assigned to this bin (5):
SalBow1G5399, SalBow7G2519, SalBow7G4829, SalBow1G2953, SalBow1G6425

MapMan bin: Protein biosynthesis > organelle machinery > mitochondrial ribosome > large ribosomal subunit proteome > component mtRPL2-N-terminal
Identifier: 17.7.1.1.2
Parent bin: Protein biosynthesis > organelle machinery > mitochondrial ribosome > large ribosomal subunit proteome
